One subsystem of Gut microbiome atlas model msp_0407, a genome-scale metabolic model of unclassified Gemmiger (metagenomic species pangenome msp_0407): 9 reactions.
The model file names no subsystems; reactions are grouped by the subsystem or pathway that their identifiers have in BiGG, VMH, KEGG or MetaCyc, so a group may be only a fragment of its pathway.

1. UDP-N-acetylmuramoyl-L-alanyl-D-glutamyl-L-lysine:alanyl-D-alanine, EC 6.3.2.10
   ATP + Ala-Ala + UDP-N-acetylmuramoyl-L-alanyl-D-glutamyl-L-lysine -> ADP + Phosphate + H+ + UDP-N-acetylmuramoyl-L-alanyl-D-glutamyl-L-lysyl-D-alanyl-D-alanine  (cytosol)

2. UDP-N-acetylmuramoyl-L-alanyl-D-glutamyl-L-lysine:alanyl-D-alanine, EC 6.3.2.10
   ATP + Ala-Ala + UDP-N-acetylmuramoyl-L-alanyl-gamma-D-glutamyl-L-lysine -> ADP + Phosphate + H+ + UDPMurAc(oyl-L-Ala-D-gamma-Glu-L-Lys-D-Ala-D-Ala)  (cytosol)

3. UDPMurAc(oyl-L-Ala-D-gamma-Glu-L-Lys-D-Ala-D-Ala):undecaprenyl-, EC 2.7.8.13
   Undecaprenylphosphate + UDPMurAc(oyl-L-Ala-D-gamma-Glu-L-Lys-D-Ala-D-Ala) <-> UMP + MurAc(oyl-L-Ala-D-gamma-Glu-L-Lys-D-Ala-D-Ala)-diphospho- undecaprenol  (cytosol)

4. UDPMurAc(oyl-L-Ala-D-gamma-Glu-L-Lys-D-Ala-D-Ala):undecaprenyl-, EC 2.7.8.13
   Undecaprenylphosphate + UDP-N-acetylmuramoyl-L-alanyl-D-glutamyl-6-carboxy-L-lysyl-D-alanyl- D-alanine <-> UMP + Undecaprenyl-diphospho-N-acetylmuramoyl-L-alanyl-D-glutamyl-meso-2-6-diaminopimeloyl-D-alanyl-D-alanine  (cytosol)

5. UDP-N-acetylglucosamine-N-acetylmuramyl-(pentapeptide)pyrophosphoryl-undecaprenol N-acetylglucosamine transferase, EC 2.4.1.227
   UDP-N-acetylglucosamine + Undecaprenyl-diphospho-N-acetylmuramoyl-L-alanyl-D-glutamyl-meso-2-6-diaminopimeloyl-D-alanyl-D-alanine <-> UDP + Undecaprenyl-diphospho-N-acetylmuramoyl--N-acetylglucosamine-L-ala-D-glu-meso-2-6-diaminopimeloyl-D-ala-D-ala  (cytosol)

6. UDP-N-acetylglucosamine-N-acetylmuramyl-(pentapeptide)pyrophosphoryl-undecaprenol N-acetylglucosamine transferase, EC 2.4.1.227
   UDP-N-acetylglucosamine + MurAc(oyl-L-Ala-D-gamma-Glu-L-Lys-D-Ala-D-Ala)-diphospho- undecaprenol <-> UDP + Undecaprenyl-diphospho-N-acetylmuramoyl-(N-acetylglucosamine)-L-alanyl-gamma-D-glutamyl-L-lysyl-D-alanyl-D-alanine  (cytosol)

7. Undecaprenyl-diphospho-N-acetylmuramoyl-(N-acetylglucosamine)-, EC 6.3.1.2
   ATP + NH3 + Undecaprenyl-diphospho-N-acetylmuramoyl-(N-acetylglucosamine)-L-alanyl-gamma-D-glutamyl-L-lysyl-D-alanyl-D-alanine -> ADP + Phosphate + H+ + Undecaprenyl-diphospho-N-acetylmuramoyl-(N-acetylglucosamine)-L-alanyl-D-isoglutaminyl-L-lysyl-D-alanyl-D-alanine  (cytosol)

8. ATP:undecaprenol phosphotransferase, EC 2.7.1.66
   ATP + Undecaprenol -> ADP + Undecaprenylphosphate  (cytosol)

9. Undecaprenyl-diphosphate phosphohydrolase, EC 3.6.1.27
   H2O + Bactoprenyl diphosphate -> Phosphate + H+ + Undecaprenylphosphate  (cytosol)

Subsystem: Peptidoglycan biosynthesis